L-cysteine biosynthesis in Acetobacter nitrogenifigens DSM 23921 = NBRC 105050

Class: Amino-acid biosynthesis. Proteins placed by automatic annotation (unreviewed entries).

Sub-pathway: L-cysteine from L-serine
Step 1 of 2: serine O-acetyltransferase (EC 2.3.1.30). Genes: ANI02nite_22620 (A0A511XBP6)
  L-serine + acetyl-CoA = O-acetyl-L-serine + CoA [RHEA:24560]
